MapMan bin: Cellular respiration > oxidative phosphorylation > ATP synthase complex > membrane MF0 subcomplex > subunit g
Species: Beta vulgaris
Database: MapMan bin assignment (PLAZA 5.0)
Identifier: 2.4.6.1.5
Parent bin: Cellular respiration > oxidative phosphorylation > ATP synthase complex > membrane MF0 subcomplex

Genes assigned to this bin (1):
- EL10Ac2g04502
